Fatty acid synthesis in Vibrio natriegens NBRC 15636 = ATCC 14048 = DSM 759
Subsystem of Vibrio-natriegens-ATCC_14048-M9 (27410/27410-2020-group-project-group-7_vibrio-natriegens), a genome-scale metabolic model of Vibrio natriegens NBRC 15636 = ATCC 14048 = DSM 759. It holds 14 reactions and 4 genes.
The model file names no subsystems; reactions are grouped by the subsystem or pathway that their identifiers have in BiGG, VMH, KEGG or MetaCyc, so a group may be only a fragment of its pathway.

reaction | equation | compartment | EC | gene rule | PMID
C100SN: Fatty acid biosynthesis (n-C10:0) | Acetoacetyl-ACP + 11 H+ + 3 Malonyl-[acyl-carrier protein] + 8 Nicotinamide adenine dinucleotide phosphate - reduced → 3 Acyl carrier protein + 3 CO2 + Decanoyl-ACP (n-C10:0ACP) + 4 H2O + 8 Nicotinamide adenine dinucleotide phosphate | cytosol | - | WP_020333770.1 or (WP_020333770.1 and WP_020334789.1) | -
FASC120ACP: Fatty acid biosynthesis (n-C12:0) | Decanoyl-ACP (n-C10:0ACP) + 3 H+ + Malonyl-[acyl-carrier protein] + 2 Nicotinamide adenine dinucleotide phosphate - reduced → Acyl carrier protein + CO2 + Dodecanoyl-ACP (n-C12:0ACP) + H2O + 2 Nicotinamide adenine dinucleotide phosphate | cytosol | - | WP_020333770.1 or (WP_020333770.1 and WP_020334789.1) | -
FASC140ACP: Fatty acid biosynthesis (n-C14:0) | Dodecanoyl-ACP (n-C12:0ACP) + 3 H+ + Malonyl-[acyl-carrier protein] + 2 Nicotinamide adenine dinucleotide phosphate - reduced → Acyl carrier protein + CO2 + H2O + Myristoyl-ACP (n-C14:0ACP) + 2 Nicotinamide adenine dinucleotide phosphate | cytosol | - | WP_020333770.1 or (WP_020333770.1 and WP_020334789.1) | -
FASC160ACP: Fatty acid biosynthesis (n-C16:0) | 3 H+ + Malonyl-[acyl-carrier protein] + Myristoyl-ACP (n-C14:0ACP) + 2 Nicotinamide adenine dinucleotide phosphate - reduced → Acyl carrier protein + CO2 + H2O + 2 Nicotinamide adenine dinucleotide phosphate + Palmitoyl-ACP (n-C16:0ACP) | cytosol | - | WP_020333770.1 or (WP_020333770.1 and WP_020334789.1) | -
FASC180ACP: Fatty acid biosynthesis (n-C18:0) | 3 H+ + Malonyl-[acyl-carrier protein] + 2 Nicotinamide adenine dinucleotide phosphate - reduced + Palmitoyl-ACP (n-C16:0ACP) → Acyl carrier protein + CO2 + H2O + 2 Nicotinamide adenine dinucleotide phosphate + Octadecanoyl-ACP (n-C18:0ACP) | cytosol | - | WP_020333770.1 or (WP_020333770.1 and WP_020334789.1) | -
FASC181ACP: Fatty acid biosynthesis (n-C18:1) | 2 H+ + Malonyl-[acyl-carrier protein] + Nicotinamide adenine dinucleotide phosphate - reduced + Palmitoyl-ACP (n-C16:0ACP) → Acyl carrier protein + CO2 + H2O + Nicotinamide adenine dinucleotide phosphate + Cis-octadec-11-enoyl-[acyl-carrier protein] (n-C18:1) | cytosol | - | WP_020333770.1 or (WP_020333770.1 and WP_020334789.1) | -
KAS_HP2: KAS HP2 | 2 H+ + Malonyl-[acyl-carrier protein] + Nicotinamide adenine dinucleotide phosphate - reduced + Palmitoyl-ACP (n-C16:0ACP) → (R)-3-Hydroxyoctadecanoyl-[acyl-carrier protein] + Acyl carrier protein + CO2 + Nicotinamide adenine dinucleotide phosphate | cytosol | - | WP_020333736.1 or WP_020333770.1 or (WP_020333770.1 and WP_020334789.1) | -
FASC161ACP: Fatty acid biosynthesis (n-C16:1) | 2 H+ + Malonyl-[acyl-carrier protein] + Myristoyl-ACP (n-C14:0ACP) + Nicotinamide adenine dinucleotide phosphate - reduced → Acyl carrier protein + CO2 + H2O + Cis-hexadec-9-enoyl-[acyl-carrier protein] (n-C16:1) + Nicotinamide adenine dinucleotide phosphate | cytosol | - | WP_020333770.1 or (WP_020333770.1 and WP_020334789.1) | -
KAS_HP: KAS HP | 2 H+ + Malonyl-[acyl-carrier protein] + Myristoyl-ACP (n-C14:0ACP) + Nicotinamide adenine dinucleotide phosphate - reduced → R-3-hydroxypalmitoyl-[acyl-carrier protein] + Acyl carrier protein + CO2 + Nicotinamide adenine dinucleotide phosphate | cytosol | - | WP_020333770.1 or (WP_020333770.1 and WP_020334789.1) | -
FASC141ACP: Fatty acid biosynthesis (n-C14:1) | Dodecanoyl-ACP (n-C12:0ACP) + 2 H+ + Malonyl-[acyl-carrier protein] + Nicotinamide adenine dinucleotide phosphate - reduced → Acyl carrier protein + CO2 + H2O + Nicotinamide adenine dinucleotide phosphate + Cis-tetradec-7-enoyl-[acyl-carrier protein] (n-C14:1) | cytosol | - | WP_020333770.1 or (WP_020333770.1 and WP_020334789.1) | -
C180SN | Acetoacetyl-ACP + 23 H+ + 7 Malonyl-[acyl-carrier protein] + 16 Nicotinamide adenine dinucleotide phosphate - reduced → 7 Acyl carrier protein + 7 CO2 + 8 H2O + 16 Nicotinamide adenine dinucleotide phosphate + Octadecanoyl-ACP (n-C18:0ACP) | cytosol | - | WP_020333736.1 | -
KAS13: B-ketoacyl synthetase (octadecanoate) | Acetyl-CoA + 23 H+ + 8 Malonyl-CoA + 16 Nicotinamide adenine dinucleotide phosphate - reduced → 8 CO2 + 9 Coenzyme A + 7 H2O + 16 Nicotinamide adenine dinucleotide phosphate + Octadecanoate (n-C18:0) | cytosol | 2.3.1.41 | WP_020334842.1 | -
KAS17: B-ketoacyl synthetase (n-C18:1) | Acetyl-CoA + 22 H+ + 8 Malonyl-CoA + 15 Nicotinamide adenine dinucleotide phosphate - reduced → 8 CO2 + 9 Coenzyme A + 7 H2O + 15 Nicotinamide adenine dinucleotide phosphate + Octadecenoate (n-C18:1) | cytosol | - | WP_020334842.1 | -
KAS7: B-ketoacyl synthetase (n-C16:1) | Acetyl-CoA + 19 H+ + 7 Malonyl-CoA + 13 Nicotinamide adenine dinucleotide phosphate - reduced → 7 CO2 + 8 Coenzyme A + 6 H2O + Hexadecenoate (n-C16:1) + 13 Nicotinamide adenine dinucleotide phosphate | cytosol | - | WP_020334842.1 | -

Genes: WP_020333770.1, WP_020334789.1, WP_020333736.1, WP_020334842.1